A KEGG organism pathway
Organism: Amycolatopsis carbonis (Prokaryotes > Bacteria > Actinomycetota > Amycolatopsis)
Genes are placed on KEGG's reference pathway by orthology. The organism may not use every step.

Reaction sequence 1:
Step 1: Decaprenol phosphate + UDP-N-acetyl-D-glucosamine => GlcNAc-pyrophosphoryldecaprenol. UDP-N-acetyl-D-glucosamine + Decaprenol phosphate <=> UMP + GlcNAc-pyrophosphoryldecaprenol (R12075, EC 2.7.8.35). Catalysed by UDP-GlcNAc:undecaprenyl-phosphate/decaprenyl-phosphate GlcNAc-1-phosphate transferase: QRX50_16605.
Step 2: GlcNAc-pyrophosphoryldecaprenol + dTDP-L-rhamnose => Rhamnosyl-N-acetyl-glucosaminyl-decaprenyl diphosphate. dTDP-L-rhamnose + GlcNAc-pyrophosphoryldecaprenol <=> dTDP + Rhamnosyl-N-acetyl-glucosaminyl-decaprenyl diphosphate (R12077, EC 2.4.1.289). Catalysed by N-acetylglucosaminyl-diphospho-decaprenol L-rhamnosyltransferase: QRX50_02465.
Step 3: Rhamnosyl-N-acetyl-glucosaminyl-decaprenyl diphosphate + UDP-alpha-D-galactofuranose => Glycolipid 3. UDP-alpha-D-galactofuranose + Rhamnosyl-N-acetyl-glucosaminyl-decaprenyl diphosphate <=> UDP + Glycolipid 3 (R12078, EC 2.4.1.287). Catalysed by rhamnopyranosyl-N-acetylglucosaminyl-diphospho-decaprenol beta-1,3/1,4-galactofuranosyltransferase: QRX50_06790.
Step 4: Glycolipid 3 => Glycolipid 4. UDP-alpha-D-galactofuranose + Glycolipid 3 <=> UDP + Glycolipid 4 (R12079, EC 2.4.1.287). Catalysed by rhamnopyranosyl-N-acetylglucosaminyl-diphospho-decaprenol beta-1,3/1,4-galactofuranosyltransferase: QRX50_06790.
Step 5: Glycolipid 4 => Glycolipid 5. UDP-alpha-D-galactofuranose + Glycolipid 4 <=> UDP + Glycolipid 5 (R12080, EC 2.4.1.288). Catalysed by galactofuranosylgalactofuranosylrhamnosyl-N-acetylglucosaminyl-diphospho-decaprenol beta-1,5/1,6-galactofuranosyltransferase: QRX50_06845.

Other genes on the map:
- QRX50_08550: hypothetical protein [K13687; EC 2.4.2.-]

This pathway is Arabinogalactan biosynthesis - Mycobacterium - Amycolatopsis carbonis.
KEGG pathway acab00572
Class: Metabolism > Glycan biosynthesis and metabolism

Modules complete in this genome:
- Galactofuranan biosynthesis, decaprenyl phosphate + UDP-GlcNAc (+ dTDP-Rha/UDP-Galf) => GL-5 (M00888)
